IMP biosynthesis via de novo pathway in Halolamina pelagica

Class: Purine metabolism. Proteins placed by automatic annotation (unreviewed entries).

Sub-pathway: 5-amino-1-(5-phospho-D-ribosyl)imidazole from N(2)-formyl-N(1)-(5-phospho-D-ribosyl)glycinamide
Step 1 of 2: phosphoribosylformylglycinamidine synthase (EC 6.3.5.3). Genes: purL (SY89_02039, A0A0P7GBU9), purS (SY89_00201, A0A0P7GLI9), purL (SAMN05216277_102383, A0A1I5P6N1), purS (SAMN05216277_10722, A0A1I5SUT3)
  N(2)-formyl-N(1)-(5-phospho-beta-D-ribosyl)glycinamide + L-glutamine + ATP + H2O = 2-formamido-N(1)-(5-O-phospho-beta-D-ribosyl)acetamidine + L-glutamate + ADP + phosphate + H(+) [RHEA:17129]
Step 1 of 2: phosphoribosylformylglycinamidine synthase (EC 6.3.5.3); glutaminase (EC 3.5.1.2). Genes: purQ (SAMN05216277_10723, A0A1I5SUW6)
  N(2)-formyl-N(1)-(5-phospho-beta-D-ribosyl)glycinamide + L-glutamine + ATP + H2O = 2-formamido-N(1)-(5-O-phospho-beta-D-ribosyl)acetamidine + L-glutamate + ADP + phosphate + H(+) [RHEA:17129]
  L-glutamine + H2O = L-glutamate + NH4(+) [RHEA:15889]
Step 2 of 2: phosphoribosylformylglycinamidine cyclo-ligase (EC 6.3.3.1). Genes: purM (SY89_02448, A0A0N8I097), purM (SAMN05216277_101257, A0A1I5MGF2)
  2-formamido-N(1)-(5-O-phospho-beta-D-ribosyl)acetamidine + ATP = 5-amino-1-(5-phospho-beta-D-ribosyl)imidazole + ADP + phosphate + H(+) [RHEA:23032]

Sub-pathway: 5-amino-1-(5-phospho-D-ribosyl)imidazole-4-carboxylate from 5-amino-1-(5-phospho-D-ribosyl)imidazole (N5-CAIR route)
Step 1 of 2: 5-(carboxyamino)imidazole ribonucleotide synthase (EC 6.3.4.18). Genes: purT (SY89_01729, A0A0N8I008), purK (SAMN05216277_102121, A0A1I5NQ26)
  5-amino-1-(5-phospho-beta-D-ribosyl)imidazole + hydrogencarbonate + ATP = 5-carboxyamino-1-(5-phospho-D-ribosyl)imidazole + ADP + phosphate + 2 H(+) [RHEA:19317]
Step 2 of 2: 5-(carboxyamino)imidazole ribonucleotide mutase (EC 5.4.99.18). Genes: purE (SY89_01728, A0A0P7GPM2), purE (SAMN05216277_102120, A0A1I5NNX6)
  5-carboxyamino-1-(5-phospho-D-ribosyl)imidazole + H(+) = 5-amino-1-(5-phospho-D-ribosyl)imidazole-4-carboxylate [RHEA:13193]

Sub-pathway: 5-amino-1-(5-phospho-D-ribosyl)imidazole-4-carboxamide from 5-amino-1-(5-phospho-D-ribosyl)imidazole-4-carboxylate
Step 1 of 2: phosphoribosylaminoimidazolesuccinocarboxamide synthase (EC 6.3.2.6). Genes: purC (SAMN05216277_10714, A0A1I5SV05)
  5-amino-1-(5-phospho-D-ribosyl)imidazole-4-carboxylate + L-aspartate + ATP = (2S)-2-[5-amino-1-(5-phospho-beta-D-ribosyl)imidazole-4-carboxamido]succinate + ADP + phosphate + 2 H(+) [RHEA:22628]
Step 2 of 2: adenylosuccinate lyase (EC 4.3.2.2). Genes: fumC_2 (SY89_01677, A0A0P7GZA3), SAMN05216277_10267 (A0A1I5NL80)
  N(6)-(1,2-dicarboxyethyl)-AMP = fumarate + AMP [RHEA:16853]
  (2S)-2-[5-amino-1-(5-phospho-beta-D-ribosyl)imidazole-4-carboxamido]succinate = 5-amino-1-(5-phospho-beta-D-ribosyl)imidazole-4-carboxamide + fumarate [RHEA:23920]

Sub-pathway: IMP from 5-formamido-1-(5-phospho-D-ribosyl)imidazole-4-carboxamide
Step 1 of 1: IMP cyclohydrolase (EC 3.5.4.10). Genes: purO (SAMN05216277_105186, A0A1I5RX62)
  IMP + H2O = 5-formamido-1-(5-phospho-D-ribosyl)imidazole-4-carboxamide [RHEA:18445]

Sub-pathway: N(1)-(5-phospho-D-ribosyl)glycinamide from 5-phospho-alpha-D-ribose 1-diphosphate
Step 1 of 2: amidophosphoribosyltransferase (EC 2.4.2.14). Genes: glmS_2 (SY89_02480, A0A0P7HDJ6), purF (SAMN05216277_101231, A0A1I5ME68)
  5-phospho-beta-D-ribosylamine + L-glutamate + diphosphate = 5-phospho-alpha-D-ribose 1-diphosphate + L-glutamine + H2O [RHEA:14905]
Step 2 of 2: phosphoribosylamine--glycine ligase (EC 6.3.4.13). Genes: purD (SAMN05216277_101308, A0A1I5MM05)
  5-phospho-beta-D-ribosylamine + glycine + ATP = N(1)-(5-phospho-beta-D-ribosyl)glycinamide + ADP + phosphate + H(+) [RHEA:17453]

Not placed at a step:
Other members. Genes: SY89_02384 (A0A0N8I089), SY89_01678 (A0A0P7FVH6), SY89_00198 (A0A0P7HYT5)
